3-deoxy-D-manno-octulosonate biosynthesis in Methylobacterium durans

Class: Carbohydrate biosynthesis. Proteins placed by automatic annotation (unreviewed entries).

Sub-pathway: 3-deoxy-D-manno-octulosonate from D-ribulose 5-phosphate
Step 2 of 3: 3-deoxy-8-phosphooctulonate synthase (EC 2.5.1.55). Genes: kdsA (DK389_15965, A0A2U8W8U2), kdsA (DK389_26165, A0A2U8WB26)
  D-arabinose 5-phosphate + phosphoenolpyruvate + H2O = 3-deoxy-alpha-D-manno-2-octulosonate-8-phosphate + phosphate [RHEA:14053]
